Glutathione metabolism - Methylococcus mesophilus
KEGG pathway mmeo00480
Organism: Methylococcus mesophilus (Prokaryotes > Bacteria > other Gammaproteobacteria > Methylococcus)
Derived from the reference map by orthology, which does not show that the pathway is active here.
Class: Metabolism > Metabolism of other amino acids

Glutathione biosynthesis, glutamate => glutathione (module M00118, complete in this genome)
(1) L-Glutamate => gamma-L-Glutamyl-L-cysteine. ATP + L-Glutamate + L-Cysteine <=> ADP + Orthophosphate + gamma-L-Glutamyl-L-cysteine (R00894, EC 6.3.2.2). Catalysed by glutamate---cysteine ligase: gshA (OOT43_08020).
(2) gamma-L-Glutamyl-L-cysteine => Glutathione. ATP + gamma-L-Glutamyl-L-cysteine + Glycine <=> ADP + Orthophosphate + Glutathione (R00497, EC 6.3.2.3). Catalysed by glutathione synthase: gshB (OOT43_16975).

Further reactions
- 5-Oxoproline => L-Glutamate. ATP + 5-Oxoproline + 2 H2O <=> ADP + Orthophosphate + L-Glutamate (R00251, EC 3.5.2.9). Catalysed by 5-oxoprolinase (ATP-hydrolysing) subunit A: OOT43_09610; 5-oxoprolinase (ATP-hydrolysing) subunit B: pxpB (OOT43_09600).
- Glutathione => Glutathione disulfide. Hydrogen peroxide + 2 Glutathione <=> Glutathione disulfide + 2 H2O (R00274, EC 1.11.1.9). Catalysed by glutathione peroxidase: OOT43_06585.
- Glutathione => Cys-Gly + L-Glutamate. Glutathione + H2O <=> Cys-Gly + L-Glutamate (R00494, EC 3.4.19.13). Catalysed by gamma-glutamyltranspeptidase / glutathione hydrolase: ggt (OOT43_19875).
- Cys-Gly => Glycine + L-Cysteine. Cys-Gly + H2O <=> L-Cysteine + Glycine (R00899, EC 3.4.11.1, 3.4.11.2). Catalysed by leucyl aminopeptidase: OOT43_20135; aminopeptidase N: pepN (OOT43_06975).
- Glutathione + L-Amino acid => (5-L-Glutamyl)-L-amino acid + Cys-Gly. Glutathione + L-Amino acid <=> Cys-Gly + (5-L-Glutamyl)-L-amino acid (R01262, EC 2.3.2.2). Catalysed by gamma-glutamyltranspeptidase / glutathione hydrolase: ggt.
- RX + Glutathione => R-S-Glutathione. RX + Glutathione <=> Halide + R-S-Glutathione (R03522, EC 2.5.1.18). Catalysed by glutathione S-transferase: OOT43_02780, OOT43_03340, gstA (OOT43_12420), OOT43_13705, OOT43_17815, OOT43_17895.
- R-S-Glutathione => R-S-Cysteinylglycine + L-Glutamate. R-S-Glutathione + H2O <=> R-S-Cysteinylglycine + L-Glutamate (R03916, EC 2.3.2.2). Catalysed by gamma-glutamyltranspeptidase / glutathione hydrolase: ggt.
- R-S-Cysteinylglycine => S-Substituted L-cysteine + Glycine. R-S-Cysteinylglycine + H2O <=> S-Substituted L-cysteine + Glycine (R04951, EC 3.4.11.1, 3.4.11.2). Catalysed by leucyl aminopeptidase: OOT43_20135; aminopeptidase N: pepN.
- Glutathione => Glutathione disulfide. 2 Glutathione + ROOH <=> Glutathione disulfide + H2O + ROH (R12578, EC 1.11.1.27). Catalysed by glutaredoxin/glutathione-dependent peroxiredoxin: OOT43_12590.
- NADP+ => NADPH. 6-Phospho-D-gluconate + NADP+ <=> D-Ribulose 5-phosphate + CO2 + NADPH + H+ (R01528, EC 1.1.1.44). Catalysed by 6-phosphogluconate dehydrogenase: gndA (OOT43_05370), gnd (OOT43_18005).
- NADP+ => NADPH. beta-D-Glucose 6-phosphate + NADP+ <=> D-Glucono-1,5-lactone 6-phosphate + NADPH + H+ (R02736, EC 1.1.1.363, 1.1.1.49). Catalysed by glucose-6-phosphate 1-dehydrogenase: zwf (OOT43_12620), zwf (OOT43_13380), zwf (OOT43_15085), zwf (OOT43_18010).
- Putrescine => Spermidine. S-Adenosylmethioninamine + Putrescine <=> 5'-Methylthioadenosine + Spermidine (R01920, EC 2.5.1.16). Catalysed by spermidine synthase: speE (OOT43_05845), OOT43_18090.
- Cadaverine => Aminopropylcadaverine. S-Adenosylmethioninamine + Cadaverine <=> 5'-Methylthioadenosine + Aminopropylcadaverine (R08359, EC 2.5.1.16). Catalysed by spermidine synthase: speE, OOT43_18090.

Modules complete in this genome
- Glutathione biosynthesis, glutamate => glutathione (M00118)
